A KEGG organism pathway
Organism: Porphyromonas asaccharolytica (Prokaryotes > Bacteria > Bacteroidota > Porphyromonas)
Projected from a reference pathway through KEGG orthologs, so not all of it need apply to this organism.

[Reaction sequence 1]
1) Phosphatidate => CDP-diacylglycerol. CTP + Phosphatidate <=> Diphosphate + CDP-diacylglycerol (R01799, EC 2.7.7.41). Catalysed by phosphatidate cytidylyltransferase: Poras_0887.
2) CDP-diacylglycerol => Phosphatidylserine. CDP-diacylglycerol + L-Serine <=> CMP + Phosphatidylserine (R01800, EC 2.7.8.8). Catalysed by CDP-diacylglycerol---serine O-phosphatidyltransferase: Poras_1102.
3) Phosphatidylserine => Phosphatidylethanolamine. Phosphatidylserine <=> Phosphatidylethanolamine + CO2 (R02055, EC 4.1.1.65). Catalysed by phosphatidylserine decarboxylase: Poras_1101.

[Further reactions]
  sn-Glycerol 3-phosphate <=> Glycerone phosphate. sn-Glycerol 3-phosphate + NAD+ <=> Glycerone phosphate + NADH + H+ (R00842, EC 1.1.1.94). Catalysed by glycerol-3-phosphate dehydrogenase (NAD(P)+): Poras_1490.
  1-Acyl-sn-glycerol 3-phosphate => Phosphatidate. Phosphatidate + CoA <=> 1-Acyl-sn-glycerol 3-phosphate + Acyl-CoA (R02241, EC 2.3.1.51). Catalysed by 1-acyl-sn-glycerol-3-phosphate acyltransferase: Poras_1461.
  sn-Glycerol 3-phosphate <=> Glycerone phosphate. sn-Glycerol 3-phosphate + NADP+ <=> Glycerone phosphate + NADPH + H+ (R00844, EC 1.1.1.94). Catalysed by glycerol-3-phosphate dehydrogenase (NAD(P)+): Poras_1490.
  Phosphatidylglycerol => Cardiolipin. 2 Phosphatidylglycerol <=> Cardiolipin + Glycerol (R07390, EC 2.7.8.-). Catalysed by cardiolipin synthase A/B: Poras_0557, Poras_0875.

The pathway described above: Glycerophospholipid metabolism - Porphyromonas asaccharolytica
KEGG pathway pah00564
Class: Metabolism > Lipid metabolism

[Modules complete in this genome]
  Phosphatidylethanolamine (PE) biosynthesis, PA => PS => PE (M00093)
